Heme biosynthesis in Staphylothermus hellenicus DSM 12710

Genome GCF_000092465.1 (Crenarchaeota); 2 of 14 orthologous groups present.

- GlnS, Glutamyl-tRNA synthetase (COG0008; EC 6.1.1.17): SHELL_RS08115 (WP_013143925.1, 585 aa)
  tRNA(Glu) + L-glutamate + ATP = L-glutamyl-tRNA(Glu) + AMP + diphosphate
- FldA, Protoporphyrinogen IX dehydrogenase (menaquionone) (COG0716; EC 1.3.5.3): SHELL_RS01330 (WP_052833584.1, 97 aa), SHELL_RS08310 (WP_148677113.1, 40 aa)
  protoporphyrinogen IX + 3 a quinone = protoporphyrin IX + 3 a quinol
Not found in this genome: HemA (COG0373), HemL (COG0001), HemB (COG0113), HemC (COG0181), HemD (COG1587), HemE (COG0407), HemF (COG0408), HemN (COG0635), HemY (COG1232), HemJ (COG1981), HemH (COG0276), CysG2 (COG1648)
